EMBL GEMs Acetobacter ghanensis LMG 23848T: Methionine Metabolism
Organism: Acetobacter ghanensis LMG 23848T
11 reactions and 10 genes.
The model file names no subsystems; reactions are grouped by the subsystem or pathway that their identifiers have in BiGG, VMH, KEGG or MetaCyc, so a group may be only a fragment of its pathway.

1. Homoserine O trans acetylase (HSERTA), EC 2.3.1.31
   Acetyl-CoA + L-Homoserine <=> Coenzyme A + O Acetyl L homoserine  (cytosol)
   Genes: WP_059023321.1 and WP_059023322.1

2. Metb1 (METB1), EC 2.5.1.48
   L-Cysteine + O Acetyl L homoserine => Acetate + L-Cystathionine + H+  (cytosol)

3. Cystathionine b-lyase (CYSTL), EC 4.4.1.8
   L-Cystathionine + H2O => L-Homocysteine + Ammonium + Pyruvate  (cytosol)
   Genes: WP_059023745.1

4. Adenosylhomocysteinase (AHCi), EC 3.3.1.1
   S-Adenosyl-L-homocysteine + H2O <=> Adenosine + L-Homocysteine  (cytosol)
   Genes: WP_059023452.1

5. Methionine synthase (METS), EC 2.1.1.13
   5-Methyltetrahydrofolate + L-Homocysteine => H+ + L-Methionine + 5,6,7,8-Tetrahydrofolate  (cytosol)
   Genes: WP_059022572.1

6. Methionine adenosyltransferase (METAT), EC 2.5.1.6
   ATP + H2O + L-Methionine => S-Adenosyl-L-methionine + Phosphate + Diphosphate  (cytosol)
   Genes: WP_059023053.1

7. Cytosine 5 methyltransferase (CYTOM), EC 2.1.1.37
   S-Adenosyl-L-methionine + Cytosine <=> S-Adenosyl-L-homocysteine + H+ + 5-Methylcytosine  (cytosol)

8. Methionine oxidation (spontaneous) (METOX1s)
   Hydrogen peroxide + L-Methionine => H2O + L-Methionine Sulfoxide  (cytosol)
   Genes: none (spontaneous)

9. L-methionine-S-oxide reductase (METSOXR1), EC 1.8.4.14
   L-Methionine Sulfoxide + Reduced thioredoxin => H2O + L-Methionine + Oxidized thioredoxin  (cytosol)
   Genes: WP_059023785.1

10. Methionine oxidation 2 (spontaneous) (METOX2s)
   Hydrogen peroxide + L-Methionine => H2O + L-methionine-R-sulfoxide  (cytosol)
   Genes: none (spontaneous)

11. L-methionine-R-sulfoxide reductase (METSOXR2), EC 1.8.4.14
   L-methionine-R-sulfoxide + Reduced thioredoxin => H2O + L-Methionine + Oxidized thioredoxin  (cytosol)
   Genes: WP_059023785.1 or (WP_059022710.1 and WP_059024444.1) or (WP_059022794.1 and WP_059024444.1)

Genes: WP_059023452.1, WP_059023745.1, WP_059023321.1, WP_059023322.1, WP_059023053.1, WP_059022572.1, WP_059023785.1, WP_059022710.1, WP_059024444.1, WP_059022794.1